Organism: Caldichromatium japonicum. Proteins placed by automatic annotation (unreviewed entries).

Member: acyl phosphate:glycerol-3-phosphate acyltransferase (EC 2.3.1.275). Genes: plsY (GWK36_04340, A0A6G7VBQ9)
  an acyl phosphate + sn-glycerol 3-phosphate = a 1-acyl-sn-glycero-3-phosphate + phosphate [RHEA:34075]
Member: phosphate acyltransferase (EC 2.3.1.274). Genes: plsX (GWK36_08860, A0A6G7VGJ7)
  a fatty acyl-[ACP] + phosphate = an acyl phosphate + holo-[ACP] [RHEA:42292]

Pathway: phospholipid metabolism (lipid metabolism) in Caldichromatium japonicum.
